One subsystem of EMBL GEMs Calditerricola satsumensis JCM 14719, a genome-scale metabolic model of Calditerricola satsumensis JCM 14719: 3 reactions.
The model file names no subsystems; reactions are grouped by the subsystem or pathway that their identifiers have in BiGG, VMH, KEGG or MetaCyc, so a group may be only a fragment of its pathway.

1. Stearoyl CoA desaturase  n C180CoA   n C181CoA, EC 1.14.19.1
   H+ + Nicotinamide adenine dinucleotide phosphate - reduced + O2 + Stearoyl-CoA (n-C18:0CoA) => 2 H2O + Nicotinamide adenine dinucleotide phosphate + Octadecenoyl-CoA (n-C18:1CoA)  (cytosol)

2. FAO10
   ATP + 9 Coenzyme A + 7 Flavin adenine dinucleotide oxidized + 8 H2O + 8 Nicotinamide adenine dinucleotide + Octadecenoate (n-C18:1) => 9 Acetyl-CoA + AMP + 7 Flavin adenine dinucleotide reduced + 8 H+ + 8 Nicotinamide adenine dinucleotide - reduced + Diphosphate  (cytosol)

3. FAS200
   3 H+ + Malonyl-CoA + 2 Nicotinamide adenine dinucleotide phosphate - reduced + Octadecanoate (n-C18:0) => CO2 + Coenzyme A + H2O + 2 Nicotinamide adenine dinucleotide phosphate + Arachidic acid  (cytosol)

Subsystem: Fatty Acid Metabolism